Target: RAP1GAP2
Organism: Homo sapiens
Evidence: text mining, prediction, high-throughput screens or automatic expansion of pathway diagrams; not curated as such by hand
Identifier: Q684P5
Protein name: Rap1 GTPase-activating protein 2

Text-mined or predicted regulation:
- PRKACG (cAMP-dependent protein kinase catalytic subunit gamma) acts on RAP1GAP2 [Reactome, Sparser; PMID 18039662]
- Signalling regulators without a cited paper, each acts on RAP1GAP2: PRKACB [Reactome]
- Transcription factors without a cited paper, each regulates transcription of RAP1GAP2: ASCL1, BACH2, BHLHE22, BMAL1, CLOCK, ERG, FLI1, HSF1, IRF4, KLF1, LYL1, MAFB, MEF2B, MYB, MYOD1, NR2F1, NR3C1, NR4A1, PAX8, PDX1, SNAI2, TCF12, TCF3, TERF1, TERF2, TFAP4, XBP1, ZNF143 [ReMap, DoRothEA confidence D]; CEBPA, EGR1, ESR1, ETS1, FOS, FOXA1, GATA2, GATA3, HNF4A, PRDM14 [PAZAR, DoRothEA confidence D]; CTCF, RUNX1, SPI1, STAT1, TAL1, TFAP2C [PAZAR, ReMap, DoRothEA confidence B]; MAX [HOCOMOCO, JASPAR, ReMap, DoRothEA confidence C]; MYC [HOCOMOCO, ReMap, DoRothEA confidence C]
- Phosphorylation at Ser7 by PRKACG [Reactome, Sparser; PMID 18039662]; PRKACB [Reactome]